B cell receptor signaling pathway - Ovis aries (sheep)
KEGG pathway oas04662
Organism: Ovis aries (sheep) (Eukaryotes > Animals > Mammals > Artiodactyla)
Projected from a reference pathway through KEGG orthologs, so not all of it need apply to this organism.
Class: Organismal Systems > Immune system

B cells are an important component of adaptive immunity. They produce and secrete millions of different antibody molecules, each of which recognizes a different (foreign) antigen. The B cell receptor (BCR) is an integral membrane protein complex that is composed of two immunoglobulin (Ig) heavy chains, two Ig light chains and two heterodimers of Ig-alpha and Ig-beta. After BCR ligation by antigen, three main protein tyrosine kinases (PTKs) -the SRC-family kinase LYN, SYK and the TEC-family kinase BTK- are activated. Phosphatidylinositol 3-kinase (PI3K) and phospholipase C-gamma 2 (PLC-gamma 2) are important downstream effectors of BCR signalling. This signalling ultimately results in the expression of immediate early genes that further activate the expression of other genes involved in B cell proliferation, differentiation and Ig production as well as other processes.

[Interactions and regulation (reference wiring, genes placed by orthology)]
* 101113211 [IGH] activates LYN.
* LYN phosphorylates CD79A, CD79B, BTK, SYK and CD19.
* LYN activates DAPP1 by phosphorylation.
* LYN activates BANK1.
* SYK phosphorylates BLNK and PLCG2.
* SYK activates PIK3AP1 by phosphorylation.
* BLNK binds BTK and GRB2/114110058 [GRB2].
* BTK phosphorylates PLCG2.
* PLCG2 binds BLNK.
* PLCG2 is linked to RASGRP3 and PRKCB via Diacylglycerol.
* PLCG2 activates D-myo-Inositol 1,4,5-trisphosphate.
* PRKCB activates CARD11 by phosphorylation.
* RASGRP3 activates HRAS group (HRAS, KRAS, NRAS, 114114919 [HRAS]).
* HRAS group acts indirectly on FOS/JUN.
* HRAS group activates RAF1.
* RAF1 activates MAP2K1/MAP2K2 by phosphorylation.
* MAP2K1/MAP2K2 activates MAPK1/MAPK3 by phosphorylation.
* MAPK1/MAPK3 activates FOS/JUN by phosphorylation.
* GRB2/114110058 [GRB2] binds SOS1/SOS2.
* SOS1/SOS2 activates RASGRP3.
* PIK3AP1 binds PIK3CB group (PIK3CB, PIK3CA, PIK3CD, PIK3R3, PIK3R2, PIK3R1).
* PIK3CB group is linked to AKT3/AKT2/AKT1 via Phosphatidylinositol-3,4,5-trisphosphate.
* AKT3/AKT2/AKT1 inhibits GSK3B by phosphorylation.
* AKT3/AKT2/AKT1 phosphorylates the complex of IKBKB + IKBKG + CHUK.
* DAPP1 activates RAC1/RAC2/RAC3.
* BANK1 binds PLCG2.
* CD19 activates PIK3CB group and VAV3/VAV2/VAV1.
* PTPN6 binds 105602100 [LILR] group (105602100 [LILR], 114118069 [LILR], 100192427 [LILR], 114118066 [LILR], 101123578 [LILR], 114118072 [LILR]), CD22 and CD72.
* PTPN6 inhibits BTK and SYK by dephosphorylation.
* BLK binds BANK1.
* BLK activates PLCG2 by phosphorylation.
* VAV3/VAV2/VAV1 binds BLNK.
* VAV3/VAV2/VAV1 activates RAC1/RAC2/RAC3.
* Calcium cation activates PPP3CB group (PPP3CB, PPP3CC, PPP3CA, PPP3R2, PPP3R1).
* PPP3CB group dephosphorylates NFATC2/NFATC1/NFATC3.
* INPP5D/INPPL1 binds FCGR2B.
* INPP5D/INPPL1 inhibits Phosphatidylinositol-3,4,5-trisphosphate by dephosphorylation.
* The complex of MALT1 + BCL10 + CARD11 activates IKBKG by ubiquitination.
* IKBKB phosphorylates NFKBIB/NFKBIA/NFKBIE.
* NFKBIB/NFKBIA/NFKBIE dissociates from NFKB1/RELA.

[Genes]
* 101113211: immunoglobulin heavy chain [K06856]
* CD79A (101105681): B-cell antigen receptor complex-associated protein alpha chain isoform X1 [K06506]
* CD79B (101104586): B-cell antigen receptor complex-associated protein beta chain isoform X3 [K06507]
* LYN (100302103): tyrosine-protein kinase Lyn [K05854; EC 2.7.10.2]
* SYK (101105303): tyrosine-protein kinase SYK isoform X1 [K05855; EC 2.7.10.2]
* BTK (101105725): tyrosine-protein kinase BTK isoform X2 [K07370; EC 2.7.10.2]
* DAPP1 (101110675): dual adapter for phosphotyrosine and 3-phosphotyrosine and 3-phosphoinositide isoform X1 [K12229]
* BLNK (101111241): B-cell linker protein isoform X2 [K07371]
* VAV3 (101120709): guanine nucleotide exchange factor VAV3 isoform X5 [K05730]
* VAV2 (101110137): guanine nucleotide exchange factor VAV2 isoform X1 [K05730]
* VAV1 (101107354): proto-oncogene vav [K05730]
* RAC1 (100101233): ras-related C3 botulinum toxin substrate 1 [K04392]
* RAC2 (101107592): ras-related C3 botulinum toxin substrate 2 isoform X2 [K07860]
* RAC3 (101112406): ras-related C3 botulinum toxin substrate 3 isoform X2 [K07861]
* BANK1 (101122360): B-cell scaffold protein with ankyrin repeats isoform X1 [K26239]
* BLK (101111167): tyrosine-protein kinase Blk isoform X2 [K08890; EC 2.7.10.2]
* PLCG2 (101122126): 1-phosphatidylinositol 4,5-bisphosphate phosphodiesterase gamma-2 isoform X1 [K05859; EC 3.1.4.11]
* PPP3CB (101108104): serine/threonine-protein phosphatase 2B catalytic subunit beta isoform isoform X2 [K04348; EC 3.1.3.16]
* PPP3CC (101115429): serine/threonine-protein phosphatase 2B catalytic subunit gamma isoform isoform X4 [K04348; EC 3.1.3.16]
* PPP3CA (101122602): protein phosphatase 3 catalytic subunit alpha isoform X1 [K04348; EC 3.1.3.16]
* PPP3R2 (101120802): calcineurin subunit B type 2 [K06268]
* PPP3R1 (114108765): calcineurin subunit B type 1 [K06268]
* NFATC1 (101108097): nuclear factor of activated T-cells, cytoplasmic 1 isoform X6 [K04446]
* NFATC2 (101119239): nuclear factor of activated T-cells, cytoplasmic 2 isoform X1 [K17332]
* NFATC3 (101117607): nuclear factor of activated T-cells, cytoplasmic 3 isoform X3 [K17333]
* GRB2 (101109893): growth factor receptor-bound protein 2 isoform X5 [K04364]
* 114110058: growth factor receptor-bound protein 2 [K04364]
* SOS1 (101118865): son of sevenless homolog 1 isoform X2 [K03099]
* SOS2 (101102732): son of sevenless homolog 2 isoform X1 [K03099]
* RASGRP3 (101101969): ras guanyl-releasing protein 3 isoform X1 [K12362]
* HRAS (101104357): GTPase HRas isoform X1 [K02833]
* 114114919: GTPase HRas-like [K02833]
* KRAS (101114005): GTPase KRas isoform X1 [K07827]
* NRAS (101102438): GTPase NRas [K07828]
* RAF1 (101103190): RAF proto-oncogene serine/threonine-protein kinase [K04366; EC 2.7.11.1]
* MAP2K1 (101123635): dual specificity mitogen-activated protein kinase kinase 1 isoform X2 [K04368; EC 2.7.12.2]
* MAP2K2 (101113846): dual specificity mitogen-activated protein kinase kinase 2 isoform X1 [K04369; EC 2.7.12.2]
* MAPK1 (101115485): mitogen-activated protein kinase 1 isoform X2 [K04371; EC 2.7.11.24]
* MAPK3 (101123008): mitogen-activated protein kinase 3 [K04371; EC 2.7.11.24]
* FOS (443218): protein c-Fos [K04379]
* JUN (443219): transcription factor Jun [K04448]
* PRKCB (101118410): protein kinase C beta type isoform X1 [K19662; EC 2.7.11.13]
* CARD11 (101110813): caspase recruitment domain-containing protein 11 isoform X3 [K07367]
* BCL10 (101113372): B-cell lymphoma/leukemia 10 [K07368]
* MALT1 (101116274): mucosa-associated lymphoid tissue lymphoma translocation protein 1 isoform X1 [K07369; EC 3.4.22.-]
* CHUK (101111143): inhibitor of nuclear factor kappa-B kinase subunit alpha isoform X1 [K04467; EC 2.7.11.10]
* IKBKB (780484): inhibitor of nuclear factor kappa-B kinase subunit beta isoform X2 [K07209; EC 2.7.11.10]
* IKBKG (101107332): NF-kappa-B essential modulator isoform X3 [K07210]
* NFKB1 (101108228): nuclear factor NF-kappa-B p105 subunit isoform X2 [K02580]
* RELA (101102191): transcription factor p65 [K04735]
* NFKBIA (780520): NF-kappa-B inhibitor alpha [K04734]
* NFKBIB (101113618): NF-kappa-B inhibitor beta [K02581]
* NFKBIE (101118312): NF-kappa-B inhibitor epsilon isoform X1 [K05872]
* CD81 (100147790): CD81 antigen [K06508]
* CD19 (101111510): B-lymphocyte antigen CD19 isoform X1 [K06465]
* CR2 (443017): complement receptor type 2 [K04012]
* PIK3R3 (101123247): phosphatidylinositol 3-kinase regulatory subunit gamma isoform X1 [K02649]
* PIK3R2 (101111546): phosphatidylinositol 3-kinase regulatory subunit beta isoform X2 [K02649]
* PIK3R1 (101121455): phosphatidylinositol 3-kinase regulatory subunit alpha isoform X3 [K02649]
* PIK3CB (101109759): phosphatidylinositol 4,5-bisphosphate 3-kinase catalytic subunit beta isoform [K00922; EC 2.7.1.153]
* PIK3CA (101110015): phosphatidylinositol 4,5-bisphosphate 3-kinase catalytic subunit alpha isoform [K00922; EC 2.7.1.153]
* PIK3CD (101117348): phosphatidylinositol 4,5-bisphosphate 3-kinase catalytic subunit delta isoform isoform X3 [K00922; EC 2.7.1.153]
* AKT3 (101118462): RAC-gamma serine/threonine-protein kinase isoform X2 [K04456; EC 2.7.11.1]
* AKT2 (101119242): RAC-beta serine/threonine-protein kinase [K04456; EC 2.7.11.1]
* AKT1 (100294652): RAC-alpha serine/threonine-protein kinase [K04456; EC 2.7.11.1]
* GSK3B (100169938): glycogen synthase kinase-3 beta [K03083; EC 2.7.11.26]
* FCGR2B (100192432): low affinity immunoglobulin gamma Fc region receptor II-b precursor [K12560]
* INPP5D (101112941): phosphatidylinositol 3,4,5-trisphosphate 5-phosphatase 1 [K03084; EC 3.1.3.86]
* INPPL1 (101121707): phosphatidylinositol 3,4,5-trisphosphate 5-phosphatase 2 isoform X1 [K15909; EC 3.1.3.86]
* 105602100: LOW QUALITY PROTEIN: leukocyte immunoglobulin-like receptor subfamily B member 3 [K06512]
* 114118069: leukocyte immunoglobulin-like receptor subfamily A member 6 isoform X1 [K06512]
* 100192427: Fc gamma 2 receptor precursor [K06512]
* 114118066: leukocyte immunoglobulin-like receptor subfamily A member 5 isoform X1 [K06512]
* 101123578: leukocyte immunoglobulin-like receptor subfamily A member 6 [K06512]
* 114118072: leukocyte immunoglobulin-like receptor subfamily A member 6 isoform X1 [K06512]
* CD22 (101102835): B-cell receptor CD22 isoform X5 [K06467]
* CD72 (101108894): B-cell differentiation antigen CD72 isoform X2 [K06504]
* PTPN6 (101108643): tyrosine-protein phosphatase non-receptor type 6 isoform X1 [K05697; EC 3.1.3.48]
* PIK3AP1 (101112273): phosphoinositide 3-kinase adapter protein 1 [K12230]

[Compounds on the reference map, across all species]
Calcium cation; Diacylglycerol; D-myo-Inositol 1,4,5-trisphosphate; Phosphatidylinositol-3,4,5-trisphosphate

[Related pathways]
* MAPK signaling pathway; Calcium signaling pathway; NF-kappa B signaling pathway; Ubiquitin mediated proteolysis; PI3K-Akt signaling pathway; Complement and coagulation cascades; Regulation of actin cytoskeleton

[References]
* Niiro H and Clark EA. Regulation of B-cell fate by antigen-receptor signals. Nat Rev Immunol 2:945-56 (2002) doi:10.1038/nri955
* Kurosaki T. Genetic analysis of B cell antigen receptor signaling. Annu Rev Immunol 17:555-92 (1999) doi:10.1146/annurev.immunol.17.1.555
* Nitschke L. The role of CD22 and other inhibitory co-receptors in B-cell activation. Curr Opin Immunol 17:290-7 (2005) doi:10.1016/j.coi.2005.03.005
* Morgan BP et al. Complement: central to innate immunity and bridging to adaptive responses. Immunol Lett 97:171-9 (2005) doi:10.1016/j.imlet.2004.11.010
* Kurosaki T. Regulation of B-cell signal transduction by adaptor proteins. Nat Rev Immunol 2:354-63 (2002) doi:10.1038/nri801
* Nitschke L and Tsubata T. Molecular interactions regulate BCR signal inhibition by CD22 and CD72. Trends Immunol 25:543-50 (2004) doi:10.1016/j.it.2004.08.002
* Jumaa H et al. B cell signaling and tumorigenesis. Annu Rev Immunol 23:415-45 (2005) doi:10.1146/annurev.immunol.23.021704.115606
* Rickert RC. Regulation of B lymphocyte activation by complement C3 and the B cell coreceptor complex. Curr Opin Immunol 17:237-43 (2005) doi:10.1016/j.coi.2005.03.001
* Zouali M and Sarmay G. B lymphocyte signaling pathways in systemic autoimmunity: implications for pathogenesis and treatment. Arthritis Rheum 50:2730-41 (2004) doi:10.1002/art.20487
* Chiles TC. Regulation and function of cyclin D2 in B lymphocyte subsets. J Immunol 173:2901-7 (2004) doi:10.4049/jimmunol.173.5.2901
* Allam A and Marshall AJ. Role of the adaptor proteins Bam32, TAPP1 and TAPP2 in lymphocyte activation. Immunol Lett 97:7-17 (2005) doi:10.1016/j.imlet.2004.09.019
* Gold MR. To make antibodies or not: signaling by the B-cell antigen receptor. Trends Pharmacol Sci 23:316-24 (2002) doi:10.1016/S0165-6147(02)02045-X
* Fu C et al. BLNK: a central linker protein in B cell activation. Immunity 9:93-103 (1998) PMID:9697839
* Okada T et al. BCAP: the tyrosine kinase substrate that connects B cell receptor to phosphoinositide 3-kinase activation. Immunity 13:817-27 (2000) doi:10.1016/S1074-7613(00)00079-0
* Shinohara H et al. IkappaB kinase beta-induced phosphorylation of CARMA1 contributes to CARMA1 Bcl10 MALT1 complex formation in B cells. J Exp Med 204:3285-93 (2007) doi:10.1084/jem.20070379
